MapMan bin: Amino acid metabolism > degradation > lysine > bifunctional lysine ketoglutarate reductase and saccharopine dehydrogenase
Species: Selaginella moellendorffii
Database: MapMan bin assignment (PLAZA 5.0)
Identifier: 4.2.4.1
Parent bin: Amino acid metabolism > degradation > lysine

Genes assigned to this bin (1):
- SMO145G0289
